Pathway: RNA degradation - Stenomitos frigidus
KEGG pathway sfri03018
Organism: Stenomitos frigidus (Prokaryotes > Bacteria > Cyanobacteriota > Stenomitos)
The steps and any description are KEGG's general ones. This genome's genes are matched to them by orthology.
Only part of this genome's gene assignments is listed here.
Class: Genetic Information Processing > Folding, sorting and degradation

Genes
* ppk1 (RBJ76_12955): polyphosphate kinase [K00937; EC 2.7.4.1]
* eno (RBJ76_19435): enolase 1/2/3 [K01689; EC 4.2.1.11]
* dnaK (RBJ76_06840): (GenBank) molecular chaperone DnaK [K04043]
* dnaK (RBJ76_22495): (GenBank) molecular chaperone DnaK [K04043]
* dnaK (RBJ76_22825): (GenBank) molecular chaperone DnaK [K04043]
* groL (RBJ76_08645): (GenBank) chaperonin GroEL [K04077; EC 5.6.1.7]
* groL (RBJ76_20175): (GenBank) chaperonin GroEL [K04077; EC 5.6.1.7]
* RBJ76_24750: Rne/Rng family ribonuclease [K08300; EC 3.1.26.12]
* ppk2 (RBJ76_09980): polyphosphate kinase [K22468; EC 2.7.4.34]
